RNA processing > pre-mRNA splicing > U2-type-intron-specific major spliceosome > U2 small nuclear ribonucleoprotein particle (snRNP) > snRNP-associated protein (SR140)
Punica granatum, MapMan bin assignment (PLAZA 5.0)

Identifier: 16.2.1.2.10
Parent bin: RNA processing > pre-mRNA splicing > U2-type-intron-specific major spliceosome > U2 small nuclear ribonucleoprotein particle (snRNP)

Genes assigned to this bin (1):
- PGR044G1237
